Fatty acid beta-oxidation in Dinoroseobacter shibae DFL 12 = DSM 16493

Class: Lipid metabolism. Proteins placed by automatic annotation (unreviewed entries).

Member: 3-hydroxyacyl-CoA dehydrogenase (EC 1.1.1.35). Genes: fadJ (Dshi_0835, A8LRD0), paaF (Dshi_3826, A8LTI9)
  a (3S)-3-hydroxyacyl-CoA + NAD(+) = a 3-oxoacyl-CoA + NADH + H(+) [RHEA:22432]
